Protoporphyrin-IX biosynthesis in Bacillus infantis NRRL B-14911

Class: Porphyrin-containing compound metabolism. Proteins placed by automatic annotation (unreviewed entries).

Sub-pathway: 5-aminolevulinate from L-glutamyl-tRNA(Glu)
Step 1 of 2: glutamyl-tRNA reductase (EC 1.2.1.70). Genes: hemA (N288_19205, U5LD21)
  (S)-4-amino-5-oxopentanoate + tRNA(Glu) + NADP(+) = L-glutamyl-tRNA(Glu) + NADPH + H(+) [RHEA:12344]
Step 2 of 2: glutamate-1-semialdehyde 2,1-aminomutase (EC 5.4.3.8). Genes: hemL (N288_05730, U5L5L5), hemL (N288_19180, U5LD16)
  (S)-4-amino-5-oxopentanoate = 5-aminolevulinate [RHEA:14265]

Sub-pathway: coproporphyrinogen-III from 5-aminolevulinate
Step 1 of 4: porphobilinogen synthase (EC 4.2.1.24). Genes: N288_19185 (U5LE58)
  2 5-aminolevulinate = porphobilinogen + 2 H2O + H(+) [RHEA:24064]
Step 4 of 4: uroporphyrinogen decarboxylase (EC 4.1.1.37). Genes: hemE (N288_07000, U5L9C4)
  uroporphyrinogen III + 4 H(+) = coproporphyrinogen III + 4 CO2 [RHEA:19865]

Not placed at a step:
Other members. Genes: N288_19190 (U5LGE2)
